A KEGG organism pathway
Organism: Phaeodactylum tricornutum (Eukaryotes > Protists > Stramenopiles > Diatoms)
Derived from the reference map by orthology, which does not show that the pathway is active here.

Reaction sequence 1
(1) UDP => dUDP. dUDP + Thioredoxin disulfide + H2O <=> Thioredoxin + UDP (R02018, EC 1.17.4.1). Catalysed by ribonucleoside-diphosphate reductase subunit M1: PHATRDRAFT_42726, PHATRDRAFT_45529; ribonucleoside-diphosphate reductase subunit M2: PHATRDRAFT_17523, PHATRDRAFT_39306.
(2) dUDP <=> dUTP. ATP + dUDP <=> ADP + dUTP (R02331, EC 2.7.4.6). Catalysed by nucleoside-diphosphate kinase: NDK3 (PHATRDRAFT_25127), NDK1 (PHATRDRAFT_41676), NDK2 (PHATRDRAFT_42104).
(3) dUTP => dUMP. dUTP + H2O <=> dUMP + Diphosphate (R02100, EC 3.6.1.23). Catalysed by dUTP diphosphatase: PHATR_7646.
(4) dUMP => dTMP. dUMP + 5,10-Methylenetetrahydrofolate <=> Dihydrofolate + dTMP (R02101, EC 2.1.1.45). Catalysed by dihydrofolate reductase / thymidylate synthase: PHATRDRAFT_1690.
(5) dTMP => dTDP. ATP + dTMP <=> ADP + dTDP (R02094, EC 2.7.4.9). Catalysed by dTMP kinase: PHATR_46855.
(6) dTDP <=> dTTP. ATP + dTDP <=> ADP + dTTP (R02093, EC 2.7.4.6). Catalysed by nucleoside-diphosphate kinase: NDK3, NDK1, NDK2.

Reaction sequence 2
(1) UMP <=> UDP. ATP + UMP <=> ADP + UDP (R00158, EC 2.7.4.14). Catalysed by UMP-CMP kinase: PHATRDRAFT_6457, PHATRDRAFT_bd1367.
(2) UDP <=> UTP. ATP + UDP <=> ADP + UTP (R00156, EC 2.7.4.6). Catalysed by nucleoside-diphosphate kinase: NDK3, NDK1, NDK2.
(3) UTP => CTP. ATP + UTP + Ammonia <=> ADP + Orthophosphate + CTP (R00571, EC 6.3.4.2). Catalysed by CTP synthase: PHATRDRAFT_50034. Alternatively: ATP + UTP + L-Glutamine + H2O <=> ADP + Orthophosphate + CTP + L-Glutamate (R00573, EC 6.3.4.2). Catalysed by CTP synthase: PHATRDRAFT_50034.
(4) CTP <=> CDP. ATP + CDP <=> ADP + CTP (R00570, EC 2.7.4.6). Catalysed by nucleoside-diphosphate kinase: NDK3, NDK1, NDK2.

Reaction sequence 3
(1) ADP => dADP. dADP + Thioredoxin disulfide + H2O <=> Thioredoxin + ADP (R02017, EC 1.17.4.1). Catalysed by ribonucleoside-diphosphate reductase subunit M1: PHATRDRAFT_42726, PHATRDRAFT_45529; ribonucleoside-diphosphate reductase subunit M2: PHATRDRAFT_17523, PHATRDRAFT_39306.
(2) dADP => dATP. ATP + dADP <=> ADP + dATP (R01137, EC 2.7.4.6). Catalysed by nucleoside-diphosphate kinase: NDK3, NDK1, NDK2.
(3) New starting compound: GDP => dGDP. dGDP + Thioredoxin disulfide + H2O <=> GDP + Thioredoxin (R02019, EC 1.17.4.1). Catalysed by ribonucleoside-diphosphate reductase subunit M1: PHATRDRAFT_42726, PHATRDRAFT_45529; ribonucleoside-diphosphate reductase subunit M2: PHATRDRAFT_17523, PHATRDRAFT_39306.
(4) dGDP => dGTP. ATP + dGDP <=> ADP + dGTP (R01857, EC 2.7.4.6). Catalysed by nucleoside-diphosphate kinase: NDK3, NDK1, NDK2.
(5) New starting compound: CDP => dCDP. dCDP + Thioredoxin disulfide + H2O <=> Thioredoxin + CDP (R02024, EC 1.17.4.1). Catalysed by ribonucleoside-diphosphate reductase subunit M1: PHATRDRAFT_42726, PHATRDRAFT_45529; ribonucleoside-diphosphate reductase subunit M2: PHATRDRAFT_17523, PHATRDRAFT_39306.
(6) dCDP <=> dCTP. ATP + dCDP <=> ADP + dCTP (R02326, EC 2.7.4.6). Catalysed by nucleoside-diphosphate kinase: NDK3, NDK1, NDK2.
(7) New starting compound: UDP => dUDP. Reaction R02018 (PHATRDRAFT_42726, PHATRDRAFT_45529, PHATRDRAFT_17523, PHATRDRAFT_39306), as in step 1 of reaction sequence 1.
(8) dUDP <=> dUTP. Reaction R02331 (NDK3, NDK1, NDK2), as in step 2 of reaction sequence 1.

Further reactions
- (S)-Dihydroorotate <=> Orotate. (S)-Dihydroorotate + Fumarate <=> Orotate + Succinate (R01867, EC 1.3.98.1). Catalysed by dihydroorotate dehydrogenase (fumarate): PHATRDRAFT_48112.
- (S)-Dihydroorotate <=> Orotate. (S)-Dihydroorotate + Quinone <=> Orotate + Hydroquinone (R01868, EC 1.3.5.2). Catalysed by dihydroorotate dehydrogenase: PHATRDRAFT_48900.
- Orotate + 5-Phospho-alpha-D-ribose 1-diphosphate <=> Orotidine 5'-phosphate. Orotidine 5'-phosphate + Diphosphate <=> Orotate + 5-Phospho-alpha-D-ribose 1-diphosphate (R01870, EC 2.4.2.10). Catalysed by uridine monophosphate synthetase: PHATRDRAFT_56623.
- Orotidine 5'-phosphate => UMP. Orotidine 5'-phosphate <=> UMP + CO2 (R00965, EC 4.1.1.23). Catalysed by uridine monophosphate synthetase: PHATRDRAFT_56623.
- Uracil => UMP. UMP + Diphosphate <=> Uracil + 5-Phospho-alpha-D-ribose 1-diphosphate (R00966, EC 2.4.2.9). Catalysed by uracil phosphoribosyltransferase: PHATRDRAFT_26336, PHATRDRAFT_34898.
- Uracil <=> Pseudouridine 5'-phosphate. Uracil + D-Ribose 5-phosphate <=> Pseudouridine 5'-phosphate + H2O (R01055, EC 4.2.1.70). Catalysed by pseudouridylate synthase: PHATRDRAFT_9211, PHATRDRAFT_9308.
- UDP => UMP. UDP + H2O <=> UMP + Orthophosphate (R00155, EC 3.6.1.6). Catalysed by soluble calcium-activated nucleotidase 1: PHATRDRAFT_14301.
- dUMP => dUDP. ATP + dUMP <=> ADP + dUDP (R02098, EC 2.7.4.9). Catalysed by dTMP kinase: PHATR_46855.
- dUMP => Deoxyuridine. dUMP + H2O <=> Deoxyuridine + Orthophosphate (R02102, EC 3.1.3.89). Catalysed by 5'-deoxynucleotidase: PHATRDRAFT_12451.
- dTMP => Thymidine. dTMP + H2O <=> Thymidine + Orthophosphate (R01569, EC 3.1.3.89). Catalysed by 5'-deoxynucleotidase: PHATRDRAFT_12451.
- CMP <=> CDP. ATP + CMP <=> ADP + CDP (R00512, EC 2.7.4.14). Catalysed by UMP-CMP kinase: PHATRDRAFT_6457, PHATRDRAFT_bd1367.
- dCMP => dUMP. dCMP + H2O <=> dUMP + Ammonia (R01663, EC 3.5.4.12). Catalysed by dCMP deaminase: PHATRDRAFT_9348.
- dCMP => Deoxycytidine. dCMP + H2O <=> Deoxycytidine + Orthophosphate (R01664, EC 3.1.3.89). Catalysed by 5'-deoxynucleotidase: PHATRDRAFT_12451.
- dCMP <=> dCDP. ATP + dCMP <=> ADP + dCDP (R01665, EC 2.7.4.14). Catalysed by UMP-CMP kinase: PHATRDRAFT_6457, PHATRDRAFT_bd1367.
- 2'-Deoxy-5-hydroxymethylcytidine-5'-diphosphate => 2'-Deoxy-5-hydroxymethylcytidine-5'-triphosphate. 2'-Deoxy-5-hydroxymethylcytidine-5'-diphosphate + ATP <=> 2'-Deoxy-5-hydroxymethylcytidine-5'-triphosphate + ADP (R00139, EC 2.7.4.6). Catalysed by nucleoside-diphosphate kinase: NDK3, NDK1, NDK2.

Name of this pathway: Pyrimidine metabolism - Phaeodactylum tricornutum
KEGG pathway pti00240
Class: Metabolism > Nucleotide metabolism

Modules complete in this genome
- Pyrimidine ribonucleotide biosynthesis, UMP => UDP/UTP,CDP/CTP (M00052)
- Deoxyribonucleotide biosynthesis, ADP/GDP/CDP/UDP => dATP/dGTP/dCTP/dUTP (M00053)
- Pyrimidine deoxyribonucleotide biosynthesis, UDP => dTTP (M00938)
